# External stimuli response > pathogen > pattern-triggered immunity (PTI) network > bacterial elicitor response > FLS2-BAK1 flagellin receptor complex > flagellin receptor protein kinase component (FLS2)

Organism: Musa acuminata
Source: MapMan bin assignment (PLAZA 5.0)

Genes assigned to this bin (1):
- Ma06_g21240

Identifier: 26.9.1.1.1.1
Parent bin: External stimuli response > pathogen > pattern-triggered immunity (PTI) network > bacterial elicitor response > FLS2-BAK1 flagellin receptor complex
